EMBL GEMs Prevotellamassilia timonensis Marseille P2831: Inorganic Ion Transport and Metabolism
Organism: Prevotellamassilia timonensis Marseille P2831
23 reactions and 10 genes.
The model file names no subsystems; reactions are grouped by the subsystem or pathway that their identifiers have in BiGG, VMH, KEGG or MetaCyc, so a group may be only a fragment of its pathway.

1. Chloride transport out via proton antiport (2:1) (periplasm)
   H+ [cytosol] + 2 Chloride [periplasm] -> 2 Chloride [cytosol] + H+ [periplasm]
   Genes: BQ5453_RS13245

2. Cobalt (Co+2) transport out via proton antiport (periplasm)
   Co2+ [cytosol] + H+ [periplasm] -> H+ [cytosol] + Co2+ [periplasm]
   Genes: BQ5453_RS05220

3. Fe-enterobactin transport via ABC system (periplasm), EC 3.6.3.34
   ATP [cytosol] + H2O [cytosol] + Fe-enterobactin [periplasm] -> ADP [cytosol] + Fe-enterobactin [cytosol] + H+ [cytosol] + Phosphate [cytosol]

4. Fe-enterobactin reduction (Fe(III)-unloading)
   Flavin adenine dinucleotide reduced + 2 Fe-enterobactin -> 2 Enterochelin + Flavin adenine dinucleotide oxidized + 2 Fe2+ + 2 H+  (cytosol)

5. Iron (Fe+2) transport out via proton antiport (periplasm)
   Fe2+ [cytosol] + H+ [periplasm] -> H+ [cytosol] + Fe2+ [periplasm]
   Genes: BQ5453_RS05220

6. Iron (II) transport via ABC system (periplasm)
   ATP [cytosol] + H2O [cytosol] + Fe2+ [periplasm] -> ADP [cytosol] + Fe2+ [cytosol] + H+ [cytosol] + Phosphate [cytosol]
   Genes: obgE or era

7. Enterochelin transport (secretion periplasm)
   Enterochelin [periplasm] + H+ [periplasm] -> H+ [cytosol] + Enterochelin [extracellular space]

8. Potassium transport in via proton symport (periplasm)
   H+ [periplasm] + Potassium [periplasm] -> H+ [cytosol] + Potassium [cytosol]
   Genes: trkA or BQ5453_RS08645 or (BQ5453_RS04500 and trkA)

9. Magnesium (Mg+2) ABC transporter (ubtake, periplasm), EC 3.6.3.2
   ATP [cytosol] + H2O [cytosol] + Magnesium [periplasm] -> ADP [cytosol] + H+ [cytosol] + Magnesium [cytosol] + Phosphate [cytosol]
   Genes: BQ5453_RS10150

10. Manganese (Mn+2) transport out via proton antiport (periplasm)
   Mn2+ [cytosol] + H+ [periplasm] -> H+ [cytosol] + Mn2+ [periplasm]
   Genes: BQ5453_RS05220

11. Ammonia reversible transport (periplasm)
   Ammonium [periplasm] <-> Ammonium [cytosol]
   Genes: none (spontaneous)

12. Nickle (Ni+2) transport out via proton antiport (periplasm)
   Nickel [cytosol] + H+ [periplasm] -> H+ [cytosol] + Nickel [periplasm]
   Genes: BQ5453_RS05220

13. Phosphate reversible transport via symport (periplasm)
   H+ [periplasm] + Phosphate [periplasm] <-> H+ [cytosol] + Phosphate [cytosol]

14. Salmochelin S4 Fe III transport via ABC system periplasm
   ATP [cytosol] + H2O [cytosol] + Salmochelin-S4-Fe-III [periplasm] -> ADP [cytosol] + H+ [cytosol] + Phosphate [cytosol] + Salmochelin-S4-Fe-III [cytosol]

15. Salmochelin S4 Fe III reduction Fe III unloading
   Flavin adenine dinucleotide reduced + 2 Salmochelin-S4-Fe-III -> Flavin adenine dinucleotide oxidized + 2 Fe2+ + 2 H+ + 2 Salmochelin-S4  (cytosol)

16. Salmochelin S4 transport secretion periplasm
   H+ [periplasm] + Salmochelin-S4 [periplasm] -> H+ [cytosol] + Salmochelin-S4 [extracellular space]

17. Sulfate transport in via proton symport (periplasm to cytoplasm)
   H+ [periplasm] + Sulfate [periplasm] -> H+ [cytosol] + Sulfate [cytosol]

18. Zinc (Zn+2) ABC transporter, efflux (periplasm), EC 3.6.3.5
   ATP [cytosol] + H2O [cytosol] + Zinc [cytosol] -> ADP [cytosol] + H+ [cytosol] + Phosphate [cytosol] + Zinc [periplasm]
   Genes: BQ5453_RS05840

19. Zinc (Zn+2) transport out via proton antiport (periplasm)
   Zinc [cytosol] + H+ [periplasm] -> H+ [cytosol] + Zinc [periplasm]
   Genes: BQ5453_RS05220

20. Cadmium (Cd+2) transport out via proton antiport (periplasm)
   Cadmium [cytosol] + H+ [periplasm] -> H+ [cytosol] + Cadmium [periplasm]
   Genes: BQ5453_RS05220

21. Cadmium (+2) transport in via permease (no H+)
   Cadmium [periplasm] -> Cadmium [cytosol]

22. Copper (Cu+2) ABC transporter (periplasm), EC 3.6.3.4
   ATP [cytosol] + Cu2+ [cytosol] + H2O [cytosol] -> ADP [cytosol] + H+ [cytosol] + Phosphate [cytosol] + Cu2+ [periplasm]
   Genes: BQ5453_RS00170

23. Copper transport in via permease (no H+)
   Cu2+ [periplasm] -> Cu2+ [cytosol]